# D3ZCB3
Organism: Rattus norvegicus (translated from human by orthology)
Evidence: text mining, prediction, high-throughput screens or automatic expansion of pathway diagrams; not curated as such by hand
Identifier: D3ZCB3

Text-mined or predicted regulation:
- A0A8I5ZMQ8 regulates transcription of D3ZCB3 [PAZAR, DoRothEA confidence D; PMID 21795385]